Pyruvate metabolism in Lelliottia amnigena
Subsystem of Lelliottia_amnigena_S20_bc20_testmultiplegenomes (TheMEMOLab/SalmonMicrobialGenomeAtlas_SMGA), a genome-scale metabolic model of Lelliottia amnigena. It holds 27 reactions and 121 genes.

reaction | equation | compartment | EC | gene rule | PMID
ALCD19: alcohol dehydrogenase (glycerol) | D-Glyceraldehyde + H+ + NADH <-> Glycerol + NAD+ | cytosol | 1.1.1.21, 1.1.1.72 | Lelliottia_amnigena_S20_bc20__testmultiplegenomes.RAST.CDS.6970 or Lelliottia_amnigena_S20_bc20__testmultiplegenomes.RAST.CDS.4581 or Lelliottia_amnigena_S20_bc20__testmultiplegenomes.RAST.CDS.539 or Lelliottia_amnigena_S20_bc20__testmultiplegenomes.RAST.CDS.540 or Lelliottia_amnigena_S20_bc20__testmultiplegenomes.RAST.CDS.536 or Lelliottia_amnigena_S20_bc20__testmultiplegenomes.RAST.CDS.4580 or Lelliottia_amnigena_S20_bc20__testmultiplegenomes.RAST.CDS.538 or Lelliottia_amnigena_S20_bc20__testmultiplegenomes.RAST.CDS.537 or Lelliottia_amnigena_S20_bc20__testmultiplegenomes.RAST.CDS.4582 or Lelliottia_amnigena_S20_bc20__testmultiplegenomes.RAST.CDS.535 or Lelliottia_amnigena_S20_bc20__testmultiplegenomes.RAST.CDS.3363 or Lelliottia_amnigena_S20_bc20__testmultiplegenomes.RAST.CDS.6971 | -
ALCDPPAL: alcohol dehydrogenase Propanal | H+ + NADH + Propanal <-> NAD+ + 1-Propanol | cytosol | - | Lelliottia_amnigena_S20_bc20__testmultiplegenomes.RAST.CDS.6971 or Lelliottia_amnigena_S20_bc20__testmultiplegenomes.RAST.CDS.535 or Lelliottia_amnigena_S20_bc20__testmultiplegenomes.RAST.CDS.4582 or Lelliottia_amnigena_S20_bc20__testmultiplegenomes.RAST.CDS.3363 or Lelliottia_amnigena_S20_bc20__testmultiplegenomes.RAST.CDS.536 or Lelliottia_amnigena_S20_bc20__testmultiplegenomes.RAST.CDS.538 or Lelliottia_amnigena_S20_bc20__testmultiplegenomes.RAST.CDS.537 or Lelliottia_amnigena_S20_bc20__testmultiplegenomes.RAST.CDS.4580 or Lelliottia_amnigena_S20_bc20__testmultiplegenomes.RAST.CDS.4581 or Lelliottia_amnigena_S20_bc20__testmultiplegenomes.RAST.CDS.540 or Lelliottia_amnigena_S20_bc20__testmultiplegenomes.RAST.CDS.539 or Lelliottia_amnigena_S20_bc20__testmultiplegenomes.RAST.CDS.6970 | -
LCADi: Lactaldehyde Dehydrogenase | H2O + (S)-lactaldehyde + NAD+ -> 2 H+ + L-lactate + NADH | cytosol | 1.2.1.22 | (Lelliottia_amnigena_S20_bc20__testmultiplegenomes.RAST.CDS.4163 or Lelliottia_amnigena_S20_bc20__testmultiplegenomes.RAST.CDS.4162) or (Lelliottia_amnigena_S20_bc20__testmultiplegenomes.RAST.CDS.6318 or Lelliottia_amnigena_S20_bc20__testmultiplegenomes.RAST.CDS.6316 or Lelliottia_amnigena_S20_bc20__testmultiplegenomes.RAST.CDS.6317 or Lelliottia_amnigena_S20_bc20__testmultiplegenomes.RAST.CDS.6319) or Lelliottia_amnigena_S20_bc20__testmultiplegenomes.RAST.CDS.4583 | -
L_LACD: L-Lactate dehydrogenase, irreversible | 2 Ferricytochrome c + L-lactate -> 2 Ferrocytochrome C + 2 H+ + Pyruvate | cytosol | - | Lelliottia_amnigena_S20_bc20__testmultiplegenomes.RAST.CDS.4555 or Lelliottia_amnigena_S20_bc20__testmultiplegenomes.RAST.CDS.4554 or Lelliottia_amnigena_S20_bc20__testmultiplegenomes.RAST.CDS.4553 | -
ACHBS: 2-aceto-2-hydroxybutanoate synthase | 2-Oxobutanoate + H+ + Pyruvate -> (S)-2-Aceto-2-hydroxybutanoate + CO2 | cytosol | 2.2.1.6 | (Lelliottia_amnigena_S20_bc20__testmultiplegenomes.RAST.CDS.6017 or Lelliottia_amnigena_S20_bc20__testmultiplegenomes.RAST.CDS.6018) or (Lelliottia_amnigena_S20_bc20__testmultiplegenomes.RAST.CDS.5179 or Lelliottia_amnigena_S20_bc20__testmultiplegenomes.RAST.CDS.4325 or Lelliottia_amnigena_S20_bc20__testmultiplegenomes.RAST.CDS.4085 or Lelliottia_amnigena_S20_bc20__testmultiplegenomes.RAST.CDS.5180 or Lelliottia_amnigena_S20_bc20__testmultiplegenomes.RAST.CDS.4326) or (Lelliottia_amnigena_S20_bc20__testmultiplegenomes.RAST.CDS.5178 or Lelliottia_amnigena_S20_bc20__testmultiplegenomes.RAST.CDS.4084 or Lelliottia_amnigena_S20_bc20__testmultiplegenomes.RAST.CDS.4327) | -
LDH_D: D-Lactate Dehydrogenase | D-lactate + NAD+ <-> H+ + NADH + Pyruvate | cytosol | 1.1.1.28 | Lelliottia_amnigena_S20_bc20__testmultiplegenomes.RAST.CDS.1347 or Lelliottia_amnigena_S20_bc20__testmultiplegenomes.RAST.CDS.1348 or Lelliottia_amnigena_S20_bc20__testmultiplegenomes.RAST.CDS.6371 or Lelliottia_amnigena_S20_bc20__testmultiplegenomes.RAST.CDS.1346 | -
PDH: pyruvate dehydrogenase | CoA + NAD+ + Pyruvate -> Acetyl-CoA + CO2 + NADH | cytosol | 1.2.1, 1.2.1.51, 1.2.4.1 | (Lelliottia_amnigena_S20_bc20__testmultiplegenomes.RAST.CDS.5096 or Lelliottia_amnigena_S20_bc20__testmultiplegenomes.RAST.CDS.5097) or (Lelliottia_amnigena_S20_bc20__testmultiplegenomes.RAST.CDS.5103 or Lelliottia_amnigena_S20_bc20__testmultiplegenomes.RAST.CDS.5101 or Lelliottia_amnigena_S20_bc20__testmultiplegenomes.RAST.CDS.5104 or Lelliottia_amnigena_S20_bc20__testmultiplegenomes.RAST.CDS.5102) or (Lelliottia_amnigena_S20_bc20__testmultiplegenomes.RAST.CDS.5096 or Lelliottia_amnigena_S20_bc20__testmultiplegenomes.RAST.CDS.5097) or (Lelliottia_amnigena_S20_bc20__testmultiplegenomes.RAST.CDS.5099 or Lelliottia_amnigena_S20_bc20__testmultiplegenomes.RAST.CDS.5098 or Lelliottia_amnigena_S20_bc20__testmultiplegenomes.RAST.CDS.5100) | -
ACALD: acetaldehyde dehydrogenase (acetylating) | Acetaldehyde + CoA + NAD+ <-> Acetyl-CoA + H+ + NADH | cytosol | 1.2.1.10 | (Lelliottia_amnigena_S20_bc20__testmultiplegenomes.RAST.CDS.6970 or Lelliottia_amnigena_S20_bc20__testmultiplegenomes.RAST.CDS.539 or Lelliottia_amnigena_S20_bc20__testmultiplegenomes.RAST.CDS.540 or Lelliottia_amnigena_S20_bc20__testmultiplegenomes.RAST.CDS.4581 or Lelliottia_amnigena_S20_bc20__testmultiplegenomes.RAST.CDS.3363 or Lelliottia_amnigena_S20_bc20__testmultiplegenomes.RAST.CDS.535 or Lelliottia_amnigena_S20_bc20__testmultiplegenomes.RAST.CDS.4582 or Lelliottia_amnigena_S20_bc20__testmultiplegenomes.RAST.CDS.6971 or Lelliottia_amnigena_S20_bc20__testmultiplegenomes.RAST.CDS.537 or Lelliottia_amnigena_S20_bc20__testmultiplegenomes.RAST.CDS.538 or Lelliottia_amnigena_S20_bc20__testmultiplegenomes.RAST.CDS.4580 or Lelliottia_amnigena_S20_bc20__testmultiplegenomes.RAST.CDS.536) or (Lelliottia_amnigena_S20_bc20__testmultiplegenomes.RAST.CDS.536 or Lelliottia_amnigena_S20_bc20__testmultiplegenomes.RAST.CDS.537 or Lelliottia_amnigena_S20_bc20__testmultiplegenomes.RAST.CDS.538 or Lelliottia_amnigena_S20_bc20__testmultiplegenomes.RAST.CDS.539 or Lelliottia_amnigena_S20_bc20__testmultiplegenomes.RAST.CDS.540 or Lelliottia_amnigena_S20_bc20__testmultiplegenomes.RAST.CDS.535) | -
ACCOACL: Acetyl-CoA:carbon-dioxide ligase (ADP-forming) | Acetyl-CoA + Carboxybiotin-carboxyl-carrier protein -> Holocarboxylase (biotin covalent bound to Lys residue of apoC) + Malonyl-CoA | cytosol | - | Lelliottia_amnigena_S20_bc20__testmultiplegenomes.RAST.CDS.1112 and (Lelliottia_amnigena_S20_bc20__testmultiplegenomes.RAST.CDS.482 or Lelliottia_amnigena_S20_bc20__testmultiplegenomes.RAST.CDS.486 or Lelliottia_amnigena_S20_bc20__testmultiplegenomes.RAST.CDS.484 or Lelliottia_amnigena_S20_bc20__testmultiplegenomes.RAST.CDS.485 or Lelliottia_amnigena_S20_bc20__testmultiplegenomes.RAST.CDS.483) | -
POR4: Pyruvate-flavodoxin oxidoreductase (EC 1.2.7.-) | Acetyl-CoA + CO2 + Reduced ferredoxin <-> CoA + Oxidized ferredoxin + H+ + Pyruvate | cytosol | - | Lelliottia_amnigena_S20_bc20__testmultiplegenomes.RAST.CDS.821 or Lelliottia_amnigena_S20_bc20__testmultiplegenomes.RAST.CDS.822 or Lelliottia_amnigena_S20_bc20__testmultiplegenomes.RAST.CDS.825 or Lelliottia_amnigena_S20_bc20__testmultiplegenomes.RAST.CDS.819 or Lelliottia_amnigena_S20_bc20__testmultiplegenomes.RAST.CDS.824 or Lelliottia_amnigena_S20_bc20__testmultiplegenomes.RAST.CDS.817 or Lelliottia_amnigena_S20_bc20__testmultiplegenomes.RAST.CDS.816 or Lelliottia_amnigena_S20_bc20__testmultiplegenomes.RAST.CDS.823 or Lelliottia_amnigena_S20_bc20__testmultiplegenomes.RAST.CDS.818 or Lelliottia_amnigena_S20_bc20__testmultiplegenomes.RAST.CDS.826 | -
PFL: pyruvate formate lyase | CoA + Pyruvate -> Acetyl-CoA + Formate | cytosol | 2.3.1.54 | Lelliottia_amnigena_S20_bc20__testmultiplegenomes.RAST.CDS.7798 or Lelliottia_amnigena_S20_bc20__testmultiplegenomes.RAST.CDS.7620 or Lelliottia_amnigena_S20_bc20__testmultiplegenomes.RAST.CDS.7622 or Lelliottia_amnigena_S20_bc20__testmultiplegenomes.RAST.CDS.3228 or Lelliottia_amnigena_S20_bc20__testmultiplegenomes.RAST.CDS.7796 or Lelliottia_amnigena_S20_bc20__testmultiplegenomes.RAST.CDS.7797 or Lelliottia_amnigena_S20_bc20__testmultiplegenomes.RAST.CDS.7795 or Lelliottia_amnigena_S20_bc20__testmultiplegenomes.RAST.CDS.7621 or Lelliottia_amnigena_S20_bc20__testmultiplegenomes.RAST.CDS.7794 | -
PTAr: phosphotransacetylase | Acetyl-CoA + phosphate <-> Acetyl phosphate + CoA | cytosol | 2.3.1.8 | Lelliottia_amnigena_S20_bc20__testmultiplegenomes.RAST.CDS.1152 or Lelliottia_amnigena_S20_bc20__testmultiplegenomes.RAST.CDS.1150 or Lelliottia_amnigena_S20_bc20__testmultiplegenomes.RAST.CDS.1149 or Lelliottia_amnigena_S20_bc20__testmultiplegenomes.RAST.CDS.1151 | -
ACKr: acetate kinase | Acetate + ATP <-> Acetyl phosphate + ADP | cytosol | 2.7.2.1, 2.7.2.15 | Lelliottia_amnigena_S20_bc20__testmultiplegenomes.RAST.CDS.1153 or Lelliottia_amnigena_S20_bc20__testmultiplegenomes.RAST.CDS.1155 or Lelliottia_amnigena_S20_bc20__testmultiplegenomes.RAST.CDS.3229 or Lelliottia_amnigena_S20_bc20__testmultiplegenomes.RAST.CDS.1154 | -
ACYP_2: acylphosphatase (2) | Acetyl phosphate + H2O -> Acetate + H+ + phosphate | cytosol | 3.6.1.7 | Lelliottia_amnigena_S20_bc20__testmultiplegenomes.RAST.CDS.7513 or Lelliottia_amnigena_S20_bc20__testmultiplegenomes.RAST.CDS.2535 or Lelliottia_amnigena_S20_bc20__testmultiplegenomes.RAST.CDS.2533 or Lelliottia_amnigena_S20_bc20__testmultiplegenomes.RAST.CDS.2531 | -
FHL: Formate-hydrogen lyase | Formate + H+ -> CO2 + Hydrogen | cytosol | - | (Lelliottia_amnigena_S20_bc20__testmultiplegenomes.RAST.CDS.2574 or Lelliottia_amnigena_S20_bc20__testmultiplegenomes.RAST.CDS.2570) or Lelliottia_amnigena_S20_bc20__testmultiplegenomes.RAST.CDS.2565 or (Lelliottia_amnigena_S20_bc20__testmultiplegenomes.RAST.CDS.2557 or Lelliottia_amnigena_S20_bc20__testmultiplegenomes.RAST.CDS.2556) or (Lelliottia_amnigena_S20_bc20__testmultiplegenomes.RAST.CDS.2562 or Lelliottia_amnigena_S20_bc20__testmultiplegenomes.RAST.CDS.2561 or Lelliottia_amnigena_S20_bc20__testmultiplegenomes.RAST.CDS.2558 or Lelliottia_amnigena_S20_bc20__testmultiplegenomes.RAST.CDS.2563 or Lelliottia_amnigena_S20_bc20__testmultiplegenomes.RAST.CDS.2560 or Lelliottia_amnigena_S20_bc20__testmultiplegenomes.RAST.CDS.2564 or Lelliottia_amnigena_S20_bc20__testmultiplegenomes.RAST.CDS.2559) or Lelliottia_amnigena_S20_bc20__testmultiplegenomes.RAST.CDS.2555 or (Lelliottia_amnigena_S20_bc20__testmultiplegenomes.RAST.CDS.2576 or Lelliottia_amnigena_S20_bc20__testmultiplegenomes.RAST.CDS.2575) | -
POX: pyruvate oxidase | H2O + Pyruvate + Ubiquinone-8 -> Acetate + CO2 + Ubiquinol-8 | cytosol | - | Lelliottia_amnigena_S20_bc20__testmultiplegenomes.RAST.CDS.7707 or Lelliottia_amnigena_S20_bc20__testmultiplegenomes.RAST.CDS.7706 or Lelliottia_amnigena_S20_bc20__testmultiplegenomes.RAST.CDS.7708 or Lelliottia_amnigena_S20_bc20__testmultiplegenomes.RAST.CDS.7705 | -
PYRDC: pyruvate decarboxylase | H+ + Pyruvate -> Acetaldehyde + CO2 | cytosol | 4.1.1.1 | Lelliottia_amnigena_S20_bc20__testmultiplegenomes.RAST.CDS.1058 or Lelliottia_amnigena_S20_bc20__testmultiplegenomes.RAST.CDS.1059 or Lelliottia_amnigena_S20_bc20__testmultiplegenomes.RAST.CDS.1060 | -
L_LACD2: L-Lactate dehydrogenase (ubiquinone) | L-lactate + Ubiquinone-8 -> Pyruvate + Ubiquinol-8 | cytosol | 1.1.2.3 | (Lelliottia_amnigena_S20_bc20__testmultiplegenomes.RAST.CDS.6166 or Lelliottia_amnigena_S20_bc20__testmultiplegenomes.RAST.CDS.6168 or Lelliottia_amnigena_S20_bc20__testmultiplegenomes.RAST.CDS.6165) or (Lelliottia_amnigena_S20_bc20__testmultiplegenomes.RAST.CDS.4553 or Lelliottia_amnigena_S20_bc20__testmultiplegenomes.RAST.CDS.4554 or Lelliottia_amnigena_S20_bc20__testmultiplegenomes.RAST.CDS.4555) | -
L_LACD3: L-Lactate dehydrogenase (menaquinone) | L-lactate + Menaquinone 8 -> Menaquinol 8 + Pyruvate | cytosol | 1.1.2.3 | (Lelliottia_amnigena_S20_bc20__testmultiplegenomes.RAST.CDS.6168 or Lelliottia_amnigena_S20_bc20__testmultiplegenomes.RAST.CDS.6166 or Lelliottia_amnigena_S20_bc20__testmultiplegenomes.RAST.CDS.6165) or (Lelliottia_amnigena_S20_bc20__testmultiplegenomes.RAST.CDS.4554 or Lelliottia_amnigena_S20_bc20__testmultiplegenomes.RAST.CDS.4553 or Lelliottia_amnigena_S20_bc20__testmultiplegenomes.RAST.CDS.4555) | -
ME2: Malic Enzyme (NADP) | L-malate + NADP+ -> CO2 + NADPH + Pyruvate | cytosol | 1.1.1.40 | Lelliottia_amnigena_S20_bc20__testmultiplegenomes.RAST.CDS.985 or Lelliottia_amnigena_S20_bc20__testmultiplegenomes.RAST.CDS.984 or Lelliottia_amnigena_S20_bc20__testmultiplegenomes.RAST.CDS.986 or Lelliottia_amnigena_S20_bc20__testmultiplegenomes.RAST.CDS.987 or Lelliottia_amnigena_S20_bc20__testmultiplegenomes.RAST.CDS.982 or Lelliottia_amnigena_S20_bc20__testmultiplegenomes.RAST.CDS.983 | -
PPCr: phosphoenolpyruvate carboxylase, reversible | H+ + Oxaloacetate + phosphate <-> CO2 + H2O + Phosphoenolpyruvate | cytosol | - | Lelliottia_amnigena_S20_bc20__testmultiplegenomes.RAST.CDS.4102 | -
DHAPT: Dihydroxyacetone phosphotransferase | glycerone + Phosphoenolpyruvate -> Dihydroxyacetone phosphate + Pyruvate | cytosol | 2.7.1.121 | Lelliottia_amnigena_S20_bc20__testmultiplegenomes.RAST.CDS.1023 | -
MGSA: Methylglyoxal Synthase | Dihydroxyacetone phosphate -> methylglyoxal + phosphate | cytosol | 4.2.3.3 | Lelliottia_amnigena_S20_bc20__testmultiplegenomes.RAST.CDS.7522 or Lelliottia_amnigena_S20_bc20__testmultiplegenomes.RAST.CDS.7521 | -
ALR2: Aldose Reductase (Methylglyoxal) | H+ + methylglyoxal + NADPH -> hydroxyacetone + NADP+ | cytosol | 1.1.1, 1.1.1.- | Lelliottia_amnigena_S20_bc20__testmultiplegenomes.RAST.CDS.3047 or Lelliottia_amnigena_S20_bc20__testmultiplegenomes.RAST.CDS.3046 | -
LGTHL: Lactoylglutathione Lyase | Reduced glutathione + methylglyoxal -> (R)-S-lactoylglutathionate(1-) | cytosol | 4.4.1.5 | Lelliottia_amnigena_S20_bc20__testmultiplegenomes.RAST.CDS.6808 | -
GLYOX: Hydroxyacylglutathione Hydrolase | H2O + (R)-S-lactoylglutathionate(1-) -> Reduced glutathione + H+ + D-lactate | cytosol | 3.1.2.6 | Lelliottia_amnigena_S20_bc20__testmultiplegenomes.RAST.CDS.446 | -
LDH_D2: D-lactate dehydrogenase | D-lactate + Ubiquinone-8 -> Pyruvate + Ubiquinol-8 | cytosol | - | Lelliottia_amnigena_S20_bc20__testmultiplegenomes.RAST.CDS.1347 or Lelliottia_amnigena_S20_bc20__testmultiplegenomes.RAST.CDS.1348 or Lelliottia_amnigena_S20_bc20__testmultiplegenomes.RAST.CDS.6371 or Lelliottia_amnigena_S20_bc20__testmultiplegenomes.RAST.CDS.1346 | -